Heme O biosynthesis in Ruegeria intermedia

Class: Porphyrin-containing compound metabolism. Proteins placed by automatic annotation (unreviewed entries).

Sub-pathway: heme O from protoheme
Step 1 of 1: heme o synthase (EC 2.5.1.141). Genes: ctaB (SAMN05444279_11059, A0A1M4X186)
  heme b + (2E,6E)-farnesyl diphosphate + H2O = Fe(II)-heme o + diphosphate [RHEA:28070]
